Phosphotransferase system (PTS) - Luteibacter pinisoli
KEGG pathway lpy02060
Organism: Luteibacter pinisoli (Prokaryotes > Bacteria > other Gammaproteobacteria > Luteibacter)
Genes are placed on KEGG's reference pathway by orthology. The organism may not use every step.
Class: Environmental Information Processing > Membrane transport

[Interactions and regulation (reference wiring, genes placed by orthology)]
- ptsP activates FIV34_04585 [ptsH] by phosphorylation.
- FIV34_04585 [ptsH] activates FIV34_04590 [manXa] by phosphorylation.
- FIV34_04590 [manXa] is linked to D-Mannose 6-phosphate (relation type not given).
- D-Mannose is linked to FIV34_04590 [manXa] (relation type not given).
- FIV34_07395 [fruK] is linked to beta-D-Fructose 1,6-bisphosphate (relation type not given).

[Genes]
- ptsP (FIV34_04580): phosphoenolpyruvate--protein phosphotransferase [K08483; EC 2.7.3.9]
- FIV34_04585: HPr family phosphocarrier protein [K02784]
- FIV34_04590: PTS fructose IIA subunit family protein [K02793; EC 2.7.1.191]
- FIV34_07395: hexose kinase [K00882; EC 2.7.1.56]
